# Capzb
Organism: Mus musculus (translated from human by orthology)
Identifier: P47757
Protein name: F-actin-capping protein subunit beta

Regulation collected from pathway and interaction resources:
- Map3k3 (Mitogen-activated protein kinase kinase kinase 3) acts on Capzb [PhosphoPoint, SPIKE; PMID 14743216, 17145710]
- Ripk3 (Receptor-interacting serine/threonine-protein kinase 3) acts on Capzb [PhosphoPoint, SPIKE; PMID 14743216, 17145710]
- Rock2 activates Capzb [CA1, Cui2007, Wang; PMID 14517206]
- Signalling regulators without a cited paper, each acts on Capzb: Pim1 [PhosphoSite]
- Ar (Androgen receptor) regulates transcription of Capzb [HTRIdb; PMID 20610535]
- Esr2 (Estrogen receptor beta) regulates transcription of Capzb [PAZAR; PMID 21235772]
- Foxp3 (Forkhead box protein P3) regulates transcription of Capzb [HTRIdb; PMID 20554955]
- Smarca4 (SWI/SNF-related matrix-associated actin-dependent regulator of chromatin subfamily A member 4) regulates transcription of Capzb [PAZAR; PMID 19505939]
- Tal1 (T-cell acute lymphocytic leukemia protein 1 homolog) regulates transcription of Capzb [PAZAR, ReMap, DoRothEA confidence B; PMID 21795385]
- Phosphorylation at Thr186 by Pim1 [PhosphoSite]
- Phosphorylation at Ser192 by Pim1 [PhosphoSite]
- Phosphorylation at Ser226 by Pim1 [PhosphoSite]
- Binding partners, no direction known: Bccip [HPRD, SPIKE; PMID 16169070]; Capza1 [HINT, IntAct; PMID 33961781, 35271311, 37228182, 30021884]; Carmil1 [ELM, HINT; PMID 16054028, 20357771, 26412145, 32133840, 33961781, 35271311]; Carmil2 [ELM, HINT; PMID 26412145, 26466680, 33961781, 35271311]; Cd2ap [ELM, HINT, LMPID; PMID 12690097, 16707503, 20357771, 20625546, 26412145, 32133840, 33961781, 35271311]; Cftr [HINT, IntAct; PMID 26618866, 29924966, 35156780]; Dnm1 [CA1, Cui2007, Wang; PMID 9463375]; Gsn [Cui2007, Wang]; Hspa8 [HINT, Lit-BM-17; PMID 20884878, 35271311]; Mcc [HINT, SPIKE; PMID 17353931, 35271311, 17145710]; Mrpl20 [HPRD, SPIKE; PMID 16169070]; Mtpn [HINT, HPRD; PMID 33961781, 35271311, 12488317]; Plekho1 [ELM, HINT, LMPID; PMID 15831458, 16707503, 16987810, 20357771, 20625546, 32133840, 33961781, 35271311]; Ptn [HPRD, SPIKE; PMID 16169070, 16713569]; Sh3kbp1 [ELM, HINT, LMPID; PMID 12690097, 20357771, 32133840, 33961781, 35271311, 16707503]; Syn1 [CA1, Cui2007, Wang; PMID 9463375]; Twf2 [HINT, IntAct, SPIKE; PMID 17353931, 35271311, 17145710]; Vasp [CA1, Cui2007, Wang; PMID 9034331]; Washc2 [ELM, HINT; PMID 20357771, 20498093, 33961781, 35271311]